Organism: Pseudomonas nabeulensis. Proteins placed by automatic annotation (unreviewed entries).

Sub-pathway: CO(2) and NH(3) from urea (urease route)
Step 1 of 1: urease (EC 3.5.1.5). Genes: ureB (DYL61_21375, A0A4Z0AT21), ureC (DYL61_21370, A0A4Z0AU60), ureA (DYL61_21390, A0A4Z0AV22)
  urea + 2 H2O + H(+) = hydrogencarbonate + 2 NH4(+) [RHEA:20557]

Pathway: urea degradation (nitrogen metabolism) in Pseudomonas nabeulensis.
